ent-kaurene biosynthesis I

Organism: Spirodela polyrhiza
Source: SpirodelaCyc enzyme list, placed on PMN pathways by enzyme name (computationally predicted pathway/genome database)

Reactions in order:
1. geranylgeranyl diphosphate => (-)-ent-copalyl diphosphate (EC 5.5.1.13; 5.5.1.13-RXN)
   enzyme: ent-copalyl diphosphate synthase, encoded by SPIPO2G0068800, SPIPO2G0068100, SPIPO2G0068700
2. (-)-ent-copalyl diphosphate => diphosphate + ent-kaurene (EC 4.2.3.19; 4.2.3.19-RXN)
   enzyme: ent-kaurene synthase, encoded by SPIPO5G0016300, SPIPO7G0026600

Genes (5): SPIPO2G0068800, SPIPO2G0068100, SPIPO2G0068700, SPIPO5G0016300, SPIPO7G0026600

Identifier: PWY-5032
Pathway class: Gibberellin and Gibberellin Precursor Biosynthesis
Part of: superpathway of gibberellin GA12 biosynthesis
Linked pathways: ent-kaurene -> GA12 biosynthesis
Evidence in the reference record: experimental

Summary (from the reference record of this pathway):
General information: The biosynthesis of ent-kaurene represents the first committed step in the biosynthesis of gibberellins in the terpenoid biosynthesis. As diterpenoids, gibberellins are synthesized from the geranylgeranyl diphosphate (GGPP), which is also an essential precursor in the biosynthesis of several isoprenoids necessary for plant growth and development such as carotenoids, prenyl quinines, chlorophylls and formation of geranygeranylated proteins. GGPP synthase catalyzes the condensation of IPP (originating, in plants, from the plastidic methylerythritol phosphate pathway I) with an allylic prenyl diphosphate FPP to give GGPP. Cyclization of the linear GGPP to the tetracyclic ent-kaurene occurs in two steps; first GGPP is converted to the bicyclic compound ent-copalyl diphosphate by an enzyme called copalyl diphosphate synthase (CPS) which is then converted to ent-kaurene by an ent-kaurene synthase (KS). In Arabidopsis, these enzymes have been shown to be localized in plastids. In the fungi Gibberella fujikuroi and Phaeosphaeria spp. CPS and KS activities reside in the same protein, albeit in separate catalytic sites [PMID 9268298, 10644675, 10803977]. In plants, however, both activities are carried by two separate enzymes. In Arabidopsis CPS transcripts are present in much lower quantities than those of KS transcripts, indicating that CPS may act as a bottle-neck regulator functioning as a branch point in terpenoid biosynthesis, and committing to the synthesis of ent-kaurenoids and GAs.
